Pathway: Ribosome - Roseovarius mucosus
KEGG pathway rmm03010
Organism: Roseovarius mucosus (Prokaryotes > Bacteria > Alphaproteobacteria > Roseovarius)
Genes are placed on KEGG's reference pathway by orthology. The organism may not use every step.
Only part of this genome's gene assignments is listed here.
Class: Genetic Information Processing > Translation

Genes:
  rplA (ROSMUCSMR3_03787): large subunit ribosomal protein L1 [K02863]
  rplJ (ROSMUCSMR3_03788): large subunit ribosomal protein L10 [K02864]
  rplK (ROSMUCSMR3_03786): large subunit ribosomal protein L11 [K02867]
  rplM (ROSMUCSMR3_03979): large subunit ribosomal protein L13 [K02871]
  rplN (ROSMUCSMR3_03039): large subunit ribosomal protein L14 [K02874]
  rplO (ROSMUCSMR3_01970): large subunit ribosomal protein L15 [K02876]
  rplP (ROSMUCSMR3_03032): large subunit ribosomal protein L16 [K02878]
  rplQ (ROSMUCSMR3_01964): large subunit ribosomal protein L17 [K02879]
  rplR (ROSMUCSMR3_03045): large subunit ribosomal protein L18 [K02881]
  rplS (ROSMUCSMR3_02320): large subunit ribosomal protein L19 [K02884]
  rplB (ROSMUCSMR3_03028): large subunit ribosomal protein L2 [K02886]
  rplT (ROSMUCSMR3_02477): large subunit ribosomal protein L20 [K02887]
  rplU (ROSMUCSMR3_00373): large subunit ribosomal protein L21 [K02888]
  rplV (ROSMUCSMR3_03030): large subunit ribosomal protein L22 [K02890]
  rplW (ROSMUCSMR3_03026): large subunit ribosomal protein L23 [K02892]
  rplX (ROSMUCSMR3_03040): large subunit ribosomal protein L24 [K02895]
  rplY (ROSMUCSMR3_00587): large subunit ribosomal protein L25 [K02897]
  rpmA (ROSMUCSMR3_00372): large subunit ribosomal protein L27 [K02899]
  rpmB (ROSMUCSMR3_00857): large subunit ribosomal protein L28 [K02902]
  rpmC (ROSMUCSMR3_03037): large subunit ribosomal protein L29 [K02904]
  rplC (ROSMUCSMR3_03024): large subunit ribosomal protein L3 [K02906]
  rpmD (ROSMUCSMR3_03047): large subunit ribosomal protein L30 [K02907]
  rpmE (ROSMUCSMR3_02319): large subunit ribosomal protein L31 [K02909]
  rpmF (ROSMUCSMR3_00289): large subunit ribosomal protein L32 [K02911]
  rpmG (ROSMUCSMR3_03650): large subunit ribosomal protein L33 [K02913]
  rpmH (ROSMUCSMR3_00266): large subunit ribosomal protein L34 [K02914]
  rpmI (ROSMUCSMR3_02476): large subunit ribosomal protein L35 [K02916]
  rpmJ (ROSMUCSMR3_00731): large subunit ribosomal protein L36 [K02919]
  rplD (ROSMUCSMR3_03025): large subunit ribosomal protein L4 [K02926]
  rplE (ROSMUCSMR3_03041): large subunit ribosomal protein L5 [K02931]
  rplF (ROSMUCSMR3_03044): large subunit ribosomal protein L6 [K02933]
  rplL (ROSMUCSMR3_03789): large subunit ribosomal protein L7/L12 [K02935]
  rplI (ROSMUCSMR3_00610): large subunit ribosomal protein L9 [K02939]
  rpsA (ROSMUCSMR3_02463): small subunit ribosomal protein S1 [K02945]
  rpsJ (ROSMUCSMR3_03023): small subunit ribosomal protein S10 [K02946]
  rpsK (ROSMUCSMR3_01966): small subunit ribosomal protein S11 [K02948]
  rpsL (ROSMUCSMR3_03019): small subunit ribosomal protein S12 [K02950]
  rpsM (ROSMUCSMR3_01967): small subunit ribosomal protein S13 [K02952]
  rpsN (ROSMUCSMR3_03042): small subunit ribosomal protein S14 [K02954]
  rpsO (ROSMUCSMR3_02006): small subunit ribosomal protein S15 [K02956]
  rpsP (ROSMUCSMR3_02324): small subunit ribosomal protein S16 [K02959]
  rpsQ (ROSMUCSMR3_03038): small subunit ribosomal protein S17 [K02961]
  rpsR (ROSMUCSMR3_00609): small subunit ribosomal protein S18 [K02963]
  rpsS (ROSMUCSMR3_03029): small subunit ribosomal protein S19 [K02965]
  rpsB (ROSMUCSMR3_00151): small subunit ribosomal protein S2 [K02967]
  rpsT (ROSMUCSMR3_01894): small subunit ribosomal protein S20 [K02968]
  rpsU (ROSMUCSMR3_02402): small subunit ribosomal protein S21 [K02970]
  rpsC (ROSMUCSMR3_03031): small subunit ribosomal protein S3 [K02982]
  rpsD (ROSMUCSMR3_01254): small subunit ribosomal protein S4 [K02986]
  rpsE (ROSMUCSMR3_03046): small subunit ribosomal protein S5 [K02988]
  rpsF (ROSMUCSMR3_00608): small subunit ribosomal protein S6 [K02990]
  rpsG (ROSMUCSMR3_03020): small subunit ribosomal protein S7 [K02992]
  rpsH (ROSMUCSMR3_03043): small subunit ribosomal protein S8 [K02994]
  rpsI (ROSMUCSMR3_03980): small subunit ribosomal protein S9 [K02996]
